Glycine biosynthesis in Aneurinibacillus migulanus

Class: Amino-acid biosynthesis. Proteins placed by automatic annotation (unreviewed entries).

Sub-pathway: glycine from L-serine
Step 1 of 1: glycine hydroxymethyltransferase (EC 2.1.2.1). Genes: glyA (AF333_21115, A0A0D1VZC1), glyA (AF333_02345, A0A0D1W1K5), glyA (AF333_14305, A0A0D1Y3G2), glyA (AF333_18040, A0A0M0H5S9)
  (6R)-5,10-methylene-5,6,7,8-tetrahydrofolate + glycine + H2O = (6S)-5,6,7,8-tetrahydrofolate + L-serine [RHEA:15481]
